# Styrene degradation - Acinetobacter shaoyimingii
KEGG pathway asha00643
Organism: Acinetobacter shaoyimingii (Prokaryotes > Bacteria > other Gammaproteobacteria > Acinetobacter)
The steps and any description are KEGG's general ones. This genome's genes are matched to them by orthology.
Class: Metabolism > Xenobiotics biodegradation and metabolism

Reactions:
- Acrylamide => Acrylic acid. Acrylic acid + Ammonia <=> Acrylamide + H2O (R05551, EC 3.5.1.4). Catalysed by amidase: G8E00_04640.
- 2-Hydroxy-6-oxoocta-2,4,7-trienoate => Acrylic acid + 2-Hydroxy-2,4-pentadienoate. 2-Hydroxy-6-oxoocta-2,4,7-trienoate + H2O <=> 2-Hydroxy-2,4-pentadienoate + Acrylic acid (R05362, EC 3.7.1.9). Catalysed by 2-hydroxymuconate-semialdehyde hydrolase: G8E00_02265.
- 2-Phenylacetamide => Phenylacetic acid. 2-Phenylacetamide + H2O <=> Phenylacetic acid + Ammonia (R02540, EC 3.5.1.4). Catalysed by amidase: G8E00_04640.
